1-deoxy-D-xylulose 5-phosphate biosynthesis in Martinezella multihospitum

Class: Metabolic intermediate biosynthesis. Proteins placed by automatic annotation (unreviewed entries).

Sub-pathway: 1-deoxy-D-xylulose 5-phosphate from D-glyceraldehyde 3-phosphate and pyruvate
Step 1 of 1: 1-deoxy-D-xylulose-5-phosphate synthase (EC 2.2.1.7). Genes: dxs (GA0061103_2777, A0A1C3UWT4)
  D-glyceraldehyde 3-phosphate + pyruvate + H(+) = 1-deoxy-D-xylulose 5-phosphate + CO2 [RHEA:12605]
